Burkholderia sp. THE68

Carbohydrate-active enzymes of this genome, by CAZy family (locus or protein name [GenBank protein]).
Taxonomy ID: 758782
Lineage: cellular organisms; Bacteria; Pseudomonadati; Pseudomonadota; Betaproteobacteria; Burkholderiales; Burkholderiaceae; Burkholderia; unclassified Burkholderia
Glycoside Hydrolases (GH) in 46 proteins; GlycosylTransferases (GT) in 85 proteins; Carbohydrate Esterases (CE) in 4 proteins; Carbohydrate-Binding Modules (CBM) in 11 proteins

GH2 (1): BTHE68_58850 [BBU32151.1]
GH3 (1): BTHE68_17700 (NagZ) [BBU28036.1]
GH8 (1): BTHE68_30760 (WssD) [BBU29342.1]
GH13 (5): BTHE68_70420 (fragment) [BBU33308.1]; BTHE68_43610 [BBU30627.1]; BTHE68_70290 [BBU33295.1]; BTHE68_27960 [BBU29062.1]; BTHE68_28010 [BBU29067.1]
GH15 (3): BTHE68_72660 [BBU33532.1]; BTHE68_08150 [BBU27081.1]; BTHE68_32960 [BBU29562.1]
GH19 (1): BTHE68_36740 [BBU29940.1]
GH20 (1): BTHE68_12340 [BBU27500.1]
GH23 (4): BTHE68_07060 [BBU26972.1]; BTHE68_38920 [BBU30158.1]; BTHE68_46720 [BBU30938.1]; BTHE68_24160 [BBU28682.1]
GH23+CBM50 (1): BTHE68_17500 [BBU28016.1]
GH28 (2): BTHE68_57700 [BBU32036.1]; BTHE68_60500 (PglA) [BBU32316.1]
GH31 (1): BTHE68_53980 [BBU31664.1]
GH37 (1): BTHE68_69020 (TreA) [BBU33168.1]
GH42 (1): BTHE68_50740 (Lacz2) [BBU31340.1]
GH64 (1): BTHE68_44560 [BBU30722.1]
GH73 (1): BTHE68_24750 (FlgJ) [BBU28741.1]
GH77 (1): BTHE68_27970 [BBU29063.1]
GH102 (1): BTHE68_21990 [BBU28465.1]
GH103 (1): BTHE68_18590 [BBU28125.1]
GH108 (2): BTHE68_41440 [BBU30410.1]; BTHE68_07920 [BBU27058.1]
GH133 (1): BTHE68_36000 [BBU29866.1]
GH176 (1): BTHE68_32680 [BBU29534.1]
GHnc (7): BTHE68_35990 [BBU29865.1]; BTHE68_70860 [BBU33352.1]; BTHE68_59980 [BBU32264.1]; BTHE68_25570 [BBU28823.1]; BTHE68_43600 [BBU30626.1]; BTHE68_11490 [BBU27415.1]; BTHE68_12520 [BBU27518.1]
GHnc+GH13 (1): BTHE68_28020 (GlgE) [BBU29068.1]
GT2 (22): BTHE68_55020 [BBU31768.1]; BTHE68_38800 [BBU30146.1]; BTHE68_19490 (WbiF) [BBU28215.1]; BTHE68_19730 (RfbF) [BBU28239.1]; BTHE68_27930 [BBU29059.1]; BTHE68_63550 (Cps23fU) [BBU32621.1]; BTHE68_08300 [BBU27096.1]; BTHE68_19250 [BBU28191.1]; BTHE68_57710 [BBU32037.1]; BTHE68_14390 [BBU27705.1]; BTHE68_26950 [BBU28961.1]; BTHE68_19580 [BBU28224.1]; BTHE68_29150 [BBU29181.1]; BTHE68_37740 [BBU30040.1]; BTHE68_39070 [BBU30173.1]; BTHE68_30780 (WssB) [BBU29344.1]; BTHE68_11880 [BBU27454.1]; BTHE68_50840 (BcsA) [BBU31350.1]; BTHE68_69390 [BBU33205.1]; BTHE68_14010 [BBU27667.1]; BTHE68_19560 [BBU28222.1]; BTHE68_08310 [BBU27097.1]
GT2+GT2 (1): BTHE68_19720 [BBU28238.1]
GT4 (21): BTHE68_53440 [BBU31610.1]; BTHE68_53420 [BBU31608.1]; BTHE68_17570 [BBU28023.1]; BTHE68_14730 [BBU27739.1]; BTHE68_19260 [BBU28192.1]; BTHE68_65990 [BBU32865.1]; BTHE68_12600 [BBU27526.1]; BTHE68_08290 [BBU27095.1]; BTHE68_58490 [BBU32115.1]; BTHE68_53520 [BBU31618.1]; BTHE68_52620 [BBU31528.1]; BTHE68_16600 [BBU27926.1]; BTHE68_27890 [BBU29055.1]; BTHE68_19660 [BBU28232.1]; BTHE68_52610 [BBU31527.1]; BTHE68_27900 [BBU29056.1]; BTHE68_53410 [BBU31607.1]; BTHE68_27880 [BBU29054.1]; BTHE68_52650 [BBU31531.1]; BTHE68_65350 [BBU32801.1]; BTHE68_01160 [BBU26382.1]
GT5 (2): BTHE68_31950 (Glga_2) [BBU29461.1]; BTHE68_28030 (Glga_1) [BBU29069.1]
GT9 (5): BTHE68_29120 (fragment) [BBU29178.1]; BTHE68_34700 (Waac2) [BBU29736.1]; BTHE68_14400 [BBU27706.1]; BTHE68_04510 (WaaF) [BBU26717.1]; BTHE68_19220 (Waac1) [BBU28188.1]
GT19 (1): BTHE68_10760 (LpxB) [BBU27342.1]
GT20 (4): BTHE68_36970 (Otsa_2) [BBU29963.1]; BTHE68_12590 (Otsα-2_2) [BBU27525.1]; BTHE68_07510 (Otsα-2_1) [BBU27017.1]; BTHE68_17590 (Otsa_1) [BBU28025.1]
GT21 (2): BTHE68_41590 [BBU30425.1]; BTHE68_49270 [BBU31193.1]
GT26 (1): BTHE68_24360 [BBU28702.1]
GT28 (1): BTHE68_21790 (MurG) [BBU28445.1]
GT30 (1): BTHE68_19200 (WaaA) [BBU28186.1]
GT35 (2): BTHE68_60350 [BBU32301.1]; BTHE68_29390 (GlgP) [BBU29205.1]
GT41 (3): BTHE68_21090 [BBU28375.1]; BTHE68_20840 (fragment) [BBU28350.1]; BTHE68_01060 [BBU26372.1]
GT51 (5): BTHE68_21260 (MtgA) [BBU28392.1]; BTHE68_11270 [BBU27393.1]; BTHE68_53320 [BBU31598.1]; BTHE68_14560 [BBU27722.1]; BTHE68_22970 [BBU28563.1]
GT83 (1): BTHE68_11910 [BBU27457.1]
GT104 (1): BTHE68_17660 [BBU28032.1]
GT107+GT107 (1): BTHE68_55030 (WcbA) [BBU31769.1]
GT119 (2): BTHE68_21800 (FtsW) [BBU28446.1]; BTHE68_00320 (MrdB) [BBU26298.1]
GT121 (1): BTHE68_08320 [BBU27098.1]
GTnc (4): BTHE68_65900 (NfrB) [BBU32856.1]; BTHE68_52550 [BBU31521.1]; BTHE68_55010 [BBU31767.1]; BTHE68_24320 (RkpO) [BBU28698.1]
GTnc+GT2 (2): BTHE68_19670 [BBU28233.1]; BTHE68_19690 [BBU28235.1]
CE4 (2): BTHE68_11030 [BBU27369.1]; BTHE68_45690 [BBU30835.1]
CE9 (1): BTHE68_02110 [BBU26477.1]
CE11 (1): BTHE68_21720 (LpxC) [BBU28438.1]
CBM48+GH13 (5): BTHE68_60340 (GlgX) [BBU32300.1]; BTHE68_11220 [BBU27388.1]; BTHE68_27980 [BBU29064.1]; BTHE68_27990 [BBU29065.1]; BTHE68_28000 (GlgB) [BBU29066.1]
CBM50 (5): BTHE68_17240 [BBU27990.1]; BTHE68_04250 [BBU26691.1]; BTHE68_11690 [BBU27435.1]; BTHE68_55590 [BBU31825.1]; BTHE68_14350 [BBU27701.1]